Glutathione metabolism in Marinobacter mobilis

Class: Sulfur metabolism. Proteins placed by automatic annotation (unreviewed entries).

Member: glutathione gamma-glutamate hydrolase (EC 3.4.19.13); gamma-glutamyltransferase (EC 2.3.2.2). Genes: SAMN04487960_106219 (A0A1H2Z7D1)
  an S-substituted glutathione + H2O = an S-substituted L-cysteinylglycine + L-glutamate [RHEA:59468]
  glutathione + H2O = L-cysteinylglycine + L-glutamate [RHEA:28807]
  an N-terminal (5-L-glutamyl)-[peptide] + an alpha-amino acid = 5-L-glutamyl amino acid + an N-terminal L-alpha-aminoacyl-[peptide] [RHEA:23904]
